# Nutrient uptake > phosphorus assimilation > phosphate signalling > transcription factor (PHR1)

Organism: Oryza sativa Japonica Group
Source: MapMan bin assignment (MapMan store resource 541)

Genes assigned to this bin (2):
- LOC4332726 (protein PHOSPHATE STARVATION RESPONSE 1-like)
- PHR2 (protein PHOSPHATE STARVATION RESPONSE 2-like)

Identifier: 25.3.1.1
Parent bin: Nutrient uptake > phosphorus assimilation > phosphate signalling
